A KEGG organism pathway
Organism: Alkalitalea saponilacus (Prokaryotes > Bacteria > Bacteroidota > Alkalitalea)
The steps and any description are KEGG's general ones. This genome's genes are matched to them by orthology.
Only part of this genome's gene assignments is listed here.

[Reaction sequence 1 (genes listed for only part of it)]
1. Sulfur-carrier protein => Adenylyl-[sulfur-carrier protein]. Reaction R07459.
2. Adenylyl-[sulfur-carrier protein] => Thiocarboxy-[sulfur-carrier protein]. Reaction R07461.
3. New starting compound: L-Tyrosine => Iminoglycine. L-Tyrosine + S-Adenosyl-L-methionine + Reduced acceptor <=> Iminoglycine + 4-Cresol + 5'-Deoxyadenosine + L-Methionine + Acceptor (R10246, EC 4.1.99.19). Catalysed by 2-iminoacetate synthase: CDL62_01520, thiH (CDL62_13035).
4. 1-Deoxy-D-xylulose 5-phosphate + Iminoglycine + Thiocarboxy-[sulfur-carrier protein] => 2-[(2R,5Z)-2-Carboxy-4-methylthiazol-5(2H)-ylidene]ethyl phosphate. 1-Deoxy-D-xylulose 5-phosphate + Iminoglycine + Thiocarboxy-[sulfur-carrier protein] <=> 2-[(2R,5Z)-2-Carboxy-4-methylthiazol-5(2H)-ylidene]ethyl phosphate + Sulfur-carrier protein + 2 H2O (R10247, EC 2.8.1.10). Catalysed by thiazole synthase: CDL62_13030.
5. 2-[(2R,5Z)-2-Carboxy-4-methylthiazol-5(2H)-ylidene]ethyl phosphate => 2-(2-Carboxy-4-methylthiazol-5-yl)ethyl phosphate. Reaction R09977.
6. New starting compound: Aminoimidazole ribotide => 4-Amino-2-methyl-5-(phosphooxymethyl)pyrimidine. Aminoimidazole ribotide + S-Adenosyl-L-methionine <=> 4-Amino-2-methyl-5-(phosphooxymethyl)pyrimidine + 5'-Deoxyadenosine + L-Methionine + Formate + CO (R03472, EC 4.1.99.17). Catalysed by phosphomethylpyrimidine synthase: CDL62_13010.
7. 4-Amino-2-methyl-5-(phosphooxymethyl)pyrimidine => 4-Amino-5-hydroxymethyl-2-methylpyrimidine diphosphate. ATP + 4-Amino-2-methyl-5-(phosphooxymethyl)pyrimidine <=> ADP + 4-Amino-5-hydroxymethyl-2-methylpyrimidine diphosphate (R04509, EC 2.7.4.7). Catalysed by hydroxymethylpyrimidine/phosphomethylpyrimidine kinase: CDL62_13020.
8. 4-Amino-5-hydroxymethyl-2-methylpyrimidine diphosphate + 2-(2-Carboxy-4-methylthiazol-5-yl)ethyl phosphate => Thiamin monophosphate. 4-Amino-5-hydroxymethyl-2-methylpyrimidine diphosphate + 2-(2-Carboxy-4-methylthiazol-5-yl)ethyl phosphate <=> Thiamin monophosphate + Diphosphate + CO2 (R10712, EC 2.5.1.3). Catalysed by thiamine-phosphate pyrophosphorylase: CDL62_13015, CDL62_13025.
9. Thiamin monophosphate => Thiamin diphosphate. ATP + Thiamin monophosphate <=> ADP + Thiamin diphosphate (R00617, EC 2.7.4.16). Catalysed by thiamine-monophosphate kinase: thiL (CDL62_10485), thiL (CDL62_16875).

[Reaction sequence 2 (genes listed for only part of it)]
1. 5-(2-Hydroxyethyl)-4-methylthiazole => 4-Methyl-5-(2-phosphooxyethyl)thiazole. Reaction R04448.
2. New starting compound: 4-Amino-5-hydroxymethyl-2-methylpyrimidine => 4-Amino-2-methyl-5-(phosphooxymethyl)pyrimidine. ATP + 4-Amino-5-hydroxymethyl-2-methylpyrimidine <=> ADP + 4-Amino-2-methyl-5-(phosphooxymethyl)pyrimidine (R03471, EC 2.7.1.49). Catalysed by hydroxymethylpyrimidine/phosphomethylpyrimidine kinase: CDL62_13020.
3. 4-Amino-2-methyl-5-(phosphooxymethyl)pyrimidine => 4-Amino-5-hydroxymethyl-2-methylpyrimidine diphosphate. Reaction R04509 (CDL62_13020), as in step 7 of reaction sequence 1.
4. 4-Amino-5-hydroxymethyl-2-methylpyrimidine diphosphate + 4-Methyl-5-(2-phosphooxyethyl)thiazole => Thiamin monophosphate. 4-Amino-5-hydroxymethyl-2-methylpyrimidine diphosphate + 4-Methyl-5-(2-phosphooxyethyl)thiazole <=> Diphosphate + Thiamin monophosphate (R03223, EC 2.5.1.3). Catalysed by thiamine-phosphate pyrophosphorylase: CDL62_13015, CDL62_13025.

[Further reactions]
* Glycine => Iminoglycine. Glycine + Oxygen <=> Iminoglycine + Hydrogen peroxide (R07463, EC 1.4.3.19). Catalysed by glycine oxidase: CDL62_16710.
* Thiamin monophosphate => Thiamine. Thiamin monophosphate + H2O <=> Thiamine + Orthophosphate (R02135, EC 3.1.3.1, 3.1.3.100). Catalysed by alkaline phosphatase: CDL62_03045; ribosome biogenesis GTPase / thiamine phosphate phosphatase: rsgA (CDL62_09705).
* Thiamin diphosphate => Thiamin monophosphate. Thiamin diphosphate + H2O <=> Thiamin monophosphate + Orthophosphate (R00615, EC 3.6.1.-). Catalysed by ribosome biogenesis GTPase / thiamine phosphate phosphatase: rsgA.
* Thiamin diphosphate => Thiamin triphosphate. Thiamin diphosphate + ADP <=> Thiamin triphosphate + AMP (R11319, EC 2.7.4.3). Catalysed by adenylate kinase: CDL62_06095.
* D-Glyceraldehyde 3-phosphate + Pyruvate => 1-Deoxy-D-xylulose 5-phosphate. Pyruvate + D-Glyceraldehyde 3-phosphate <=> 1-Deoxy-D-xylulose 5-phosphate + CO2 (R05636, EC 2.2.1.7). Catalysed by 1-deoxy-D-xylulose-5-phosphate synthase: dxs (CDL62_09435).

Name of this pathway: Thiamine metabolism - Alkalitalea saponilacus
KEGG pathway asx00730
Class: Metabolism > Metabolism of cofactors and vitamins
